Organism: Glycine max
Source: SoyCyc table of 20230103 (computationally predicted pathway/genome database)

Reactions in order:
1. L-phenylalanine => trans-cinnamate + ammonium (EC 4.3.1.25, 4.3.1.24)
   enzyme: phenylalanine ammonia-lyase, encoded by Glyma.20G180800, Glyma.02G309300, Glyma.10G209800, Glyma.10G058200, Glyma.13G145000, Glyma.03G181700, Glyma.03G181600, Glyma.19G182300
2. H+ + trans-cinnamate + dioxygen + NADPH => H2O + NADP+ + 4-coumarate (EC 1.14.13.11)
   enzyme: cinnamate 4-hydroxylase, encoded by Glyma.20G114200, Glyma.02G236500, Glyma.10G275550, Glyma.14G205200
3. 4-coumarate + coenzyme A + ATP => (E)-4-coumaroyl-CoA + AMP + diphosphate (EC 6.2.1.12)
   enzyme: 4-coumarate--CoA ligase, encoded by Glyma.17G064400, Glyma.17G064500, Glyma.17G064600, Glyma.01G232400, Glyma.15G001700, Glyma.11G010500, Glyma.11G209681, Glyma.11G091600, Glyma.13G323000, Glyma.13G372000, Glyma.14G209600, Glyma.18G044900
4. (R+)-3-(4-hydroxyphenyl)lactate + (E)-4-coumaroyl-CoA => 4-coumaroyl-4'-hydroxyphenyllactate + coenzyme A (EC 2.3.1.-)
   no enzyme is linked to this step in the database
5. 4-coumaroyl-4'-hydroxyphenyllactate + a reduced [NADPH-hemoprotein reductase] + dioxygen => 4-coumaroyl-3',4'-dihydroxyphenyllactate + an oxidized [NADPH-hemoprotein reductase] + H2O (EC 1.14.14.-)
   no enzyme is linked to this step in the database
6. 4-coumaroyl-3',4'-dihydroxyphenyllactate + a reduced [NADPH-hemoprotein reductase] + dioxygen => rosmarinate + an oxidized [NADPH-hemoprotein reductase] + H2O (EC 1.14.14.-)
   no enzyme is linked to this step in the database
7. 4-coumaroyl-4'-hydroxyphenyllactate + a reduced [NADPH-hemoprotein reductase] + dioxygen => caffeoyl-4'-hydroxyphenyllactate + an oxidized [NADPH-hemoprotein reductase] + H2O (EC 1.14.14.-)
   no enzyme is linked to this step in the database
   follows step 4
8. caffeoyl-4'-hydroxyphenyllactate + a reduced [NADPH-hemoprotein reductase] + dioxygen => rosmarinate + an oxidized [NADPH-hemoprotein reductase] + H2O (EC 1.14.14.-)
   no enzyme is linked to this step in the database
9. L-tyrosine + 2-oxoglutarate <=> 3-(4-hydroxyphenyl)pyruvate + L-glutamate (EC 2.6.1.1, 2.6.1.57, 2.6.1.5, 2.6.1.27)
   enzyme: tyrosine aminotransferase, encoded by Glyma.16G203600, Glyma.02G037600, Glyma.12G161500, Glyma.12G205900, Glyma.01G027400, Glyma.15G012300, Glyma.15G212950, Glyma.09G152700, Glyma.13G295000, Glyma.13G361500, Glyma.06G235900
10. 3-(4-hydroxyphenyl)pyruvate + NAD(P)H + H+ => (R+)-3-(4-hydroxyphenyl)lactate + NAD(P)+ (EC 1.1.1.237)
   enzyme: (R+)-3-(4-hydroxyphenyl)lactate:NADP+ oxidoreductase, encoded by Glyma.08G205000, Glyma.15G016100, Glyma.07G019900

Genes (38): Glyma.20G180800, Glyma.02G309300, Glyma.10G209800, Glyma.10G058200, Glyma.13G145000, Glyma.03G181700, Glyma.03G181600, Glyma.19G182300, Glyma.20G114200, Glyma.02G236500, Glyma.10G275550, Glyma.14G205200, Glyma.17G064400, Glyma.17G064500, Glyma.17G064600, Glyma.01G232400, Glyma.15G001700, Glyma.11G010500, Glyma.11G209681, Glyma.11G091600, Glyma.13G323000, Glyma.13G372000, Glyma.14G209600, Glyma.18G044900, Glyma.16G203600, Glyma.02G037600, Glyma.12G161500, Glyma.12G205900, Glyma.01G027400, Glyma.15G012300, Glyma.15G212950, Glyma.09G152700, Glyma.13G295000, Glyma.13G361500, Glyma.06G235900, Glyma.08G205000, Glyma.15G016100, Glyma.07G019900

This is the pathway rosmarinic acid biosynthesis I

Identifier: PWY-5048
Pathway class: Rosmarinate Biosynthesis
Part of: superpathway of rosmarinic acid biosynthesis
Linked pathways: L-tyrosine -> rosmarinic acid biosynthesis II -> L-tyrosine biosynthesis II
Expected taxonomic range: Tracheophyta
Expected taxonomic range: Tracheophyta
References: PMID 12482446, 12721853, 16133208, 11943155, 5484678, 15284489

Summary (from the reference record of this pathway):
General background: Rosmarinic acid (RA) is an ester of caffeic acid and 3,4-dihydrophenyllactic acid and is widely spread in species of the Lamiaceae and Boraginaceae [PMID 12482446] but also occurs in lower plants such as ferns and hornworts [PMID 12721853]. Beside rosmarinic acid its 3'-O-β-glucoside (rosmarinic acid 3'-O-β-glucoside) has been identified in the hornwort Anthoceros agrestis [PMID 16133208] accumulating up to 1% of the cell dry weight. Other rosmarinic acid derivatives of biological importance are lithospermic acid, a conjugate of rosmarinic acid and caffeic acid, and lithospermic acid B a dimer of rosmarinic acid [PMID 12482446]. The biosynthesis of rosmarinic acid has been extensively studied for two reasons. Rosmarinic acid has been shown to be a useful compound with regard to medicine virtue and as food additive. In addition, RA is considered as a preformed, constitutively accumulated compound involved in the defense against microbes. The other reason was the challenge to unravel the interesting biosynthesis consisting of two parallel biosynthetic pathways that have to be regulated in a coordinated manner [PMID 11943155]. About the pathway: The first report about the biosynthetic route of rosmarinic acid was published in 1970 [PMID 5484678] demonstrating the involvement of two aromatic amino acids, L-tyrosine and L-phenylalanine in the biogenesis of rosmarinate. Since then the entire pathway has been elucidated, mostly in Coleus blumei (syn. Solenostemon scutellarioides - Lamiaceae family) including most of the involved enzymatic steps. Coumaroyl-CoA is one of the essential components being used for the assembly of rosmarinic acid. It is derived from L-phenylalanine in three well characterized enzymatic steps in plants catalyzed by L-phenylalanine-ammonia-lyase (PAL), cinnamic acid 4-hydroxylase (C4H) and 4-coumaric acid-CoA ligase (4CL) (compare phenylpropanoid biosynthesis, initial reactions). Some of those enzymes have been purified from lower plants like hornworts as well [PMID 12721853] indicating that the general biosynthetic route of rosmarinic acid seems to be identical in higher and lower plants. The other metabolic branch contributing to the biosynthesis of RA originates from L-tyrosine resulting in the formation of 4-hydroxyphenyllactate (4HPL). The two moieties of the parallel pathways are connected by rosmarinic acid synthase (RAS) catalyzing a transesterification reaction. The RAS accepted caffeoyl-CoA and 3,4-dihydroxyphenyllactic acid (DHPL) resulting in the formation of rosmarinic acid. It should be noted that only the R(+)-stereoisomer of 3,4-dihydroxyphenyllactic acid is accepted by the RAS. On the other side 4-coumaroyl-CoA and either DHPL or its monohydroxylated isomer, 4-hydroxyphenyllactic acid (pHPL) was converted to their corresponding coumaroyl-hydroxyphenyllactates. The enzymatic capability of RAS and the precedent enzyme hydroxypuruvate reductase [PMID 15284489] to accept different substrates (mono- or dihydroxylated forms of phenyllactates/phenylacetates) prompted the proposition for a potential second biosynthetic route for RA (rosmarinic acid biosynthesis II). The last steps in this pathway are catalyzed by two cytochrome P450 dependent monooxygenases introducing hydroxyl groups to the 3- and 3'-position of 4-coumaroyl-4'-hydroxyphenyllactate [PMID 11943155]. Whereas the 3-hydroxylation of this hydroxycinnamic acid ester has been established the 3'-hydroxylation has yet to be fully characterized.
